Glycine, serine and threonine metabolism in Jannaschia pohangensis DSM 19073
Subsystem of EMBL GEMs Jannaschia pohangensis DSM 19073, a genome-scale metabolic model of Jannaschia pohangensis DSM 19073. It holds 4 reactions and 3 genes.
The model file names no subsystems; reactions are grouped by the subsystem or pathway that their identifiers have in BiGG, VMH, KEGG or MetaCyc, so a group may be only a fragment of its pathway.

reaction | equation | compartment | EC | gene rule | PMID
Betaine-aldehyde dehydrogenase | Betaine aldehyde + H2O + NAD+ → Glycine betaine + 2 H+ + NADH | cytosol | 1.2.1.8 | WP_092779553.1 or WP_092782252.1 | -
Betaine-homocysteine S-methyltransferase | Glycine betaine + L-Homocysteine → L-Methionine + N,N-Dimethylglycine | cytosol | 2.1.1.5 | - | -
DMGDH | FAD + H2O + N,N-Dimethylglycine ⇌ FADH2 + Formaldehyde + Sarcosine | cytosol | - | - | -
Glycine-cleavage complex | Glycine + H+ + Lipoylprotein → CO2 + S Aminomethyldihydrolipoylprotein | cytosol | 1.4.4.2 | WP_092779525.1 | -